L-arginine biosynthesis in Stomoxys calcitrans

Class: Amino-acid biosynthesis. Proteins placed by automatic annotation (unreviewed entries).

Sub-pathway: L-arginine from L-ornithine and carbamoyl phosphate
Step 2 of 3: argininosuccinate synthase (EC 6.3.4.5). Genes: 106081504 (A0A1I8PQ65)
  L-citrulline + L-aspartate + ATP = 2-(N(omega)-L-arginino)succinate + AMP + diphosphate + H(+) [RHEA:10932]
